Photosynthesis > photorespiration > glycolate oxidase
Oryza sativa Japonica Group, MapMan bin assignment (MapMan store resource 541)

Identifier: 1.3.2
Parent bin: Photosynthesis > photorespiration

Genes assigned to this bin (3):
- LOC4337048 (peroxisomal (S)-2-hydroxy-acid oxidase GLO3-like)
- LOC4342420 (peroxisomal (S)-2-hydroxy-acid oxidase GLO5-like)
- LOC_Os03g57220
